One subsystem of Gut microbiome atlas model msp_1958, a genome-scale metabolic model of unclassified Sutterellaceae (metagenomic species pangenome msp_1958): 7 reactions.
The model file names no subsystems; reactions are grouped by the subsystem or pathway that their identifiers have in BiGG, VMH, KEGG or MetaCyc, so a group may be only a fragment of its pathway.

- NAD + CoA + Butanal -> NADH + H+ + Butyryl-CoA in the cytosol. butyraldehyde:NAD+ oxidoreductase (CoA-acetylating) (EC 1.2.1.10, 1.2.1.57), no gene assigned.
- Phosphate + H+ + Butyryl-CoA <-> CoA + Butanoylphosphate in the cytosol. Butanoyl-CoA:orthophosphate butanoyltransferase (EC 2.3.1.19), no gene assigned.
- NADH + H+ + Butanal -> NAD + n-Butanol in the cytosol. rxn02527 (EC 1.1.1.-), no gene assigned.
- NADPH + H+ + Butanal <-> NADP + n-Butanol in the cytosol. rxn02528 (EC 1.1.1.-), no gene assigned.
- H2O + Glutaconyl-1-CoA <-> 2-Hydroxyglutaryl-CoA in the cytosol. rxn02768 (EC 4.2.1.-), no gene assigned.
- Acetyl-CoA + 2-Hydroxyglutarate <-> Acetate + 2-Hydroxyglutaryl-CoA in the cytosol. (E)-Glutaconate CoA-transferase (EC 2.8.3.12), no gene assigned.
- H2O + NAD + 3-Butyn-1-al -> NADH + 2 H+ + 3-Butynoate in the cytosol. 3-Butyn-1-al:NAD+ oxidoreductase (EC 1.2.1.3), no gene assigned.

Subsystem: Butanoate metabolism